# Photosynthesis > photophosphorylation > photosystem II > photosynthetic acclimation > non-photochemical quenching (NPQ) > qH-type antenna quenching > NPQ-regulatory protein (ROQH1)

Organism: Tarenaya hassleriana
Source: MapMan bin assignment (PLAZA 5.0)

Genes assigned to this bin (1):
- THA.LOC104816930

Identifier: 1.1.1.5.3.2.3
Parent bin: Photosynthesis > photophosphorylation > photosystem II > photosynthetic acclimation > non-photochemical quenching (NPQ) > qH-type antenna quenching
